Organism: Xenorhabdus koppenhoeferi. Proteins placed by automatic annotation (unreviewed entries).

Sub-pathway: glycolate from 2-phosphoglycolate
Step 1 of 1: phosphoglycolate phosphatase (EC 3.1.3.18). Genes: SAMN05421784_13011 (A0A1I7JCD3)
  2-phosphoglycolate + H2O = glycolate + phosphate [RHEA:14369]

Pathway: glycolate biosynthesis (organic acid metabolism) in Xenorhabdus koppenhoeferi.
